GMP biosynthesis via salvage pathway in Cronobacter turicensis z3032

Class: Purine metabolism. Proteins placed by automatic annotation (unreviewed entries).

Sub-pathway: GMP from guanine
Step 1 of 1: hypoxanthine phosphoribosyltransferase (EC 2.4.2.8); xanthine phosphoribosyltransferase (EC 2.4.2.22). Genes: gpt (Ctu_08500, C9XWF5)
  IMP + diphosphate = hypoxanthine + 5-phospho-alpha-D-ribose 1-diphosphate [RHEA:17973]
  GMP + diphosphate = guanine + 5-phospho-alpha-D-ribose 1-diphosphate [RHEA:25424]
  XMP + diphosphate = xanthine + 5-phospho-alpha-D-ribose 1-diphosphate [RHEA:10800]

Not placed at a step:
Member: inosine kinase (EC 2.7.1.73). Genes: gsk (Ctu_10860, C9XXV2)
  inosine + ATP = IMP + ADP + H(+) [RHEA:21140]
  guanosine + ATP = GMP + ADP + H(+) [RHEA:27710]
